Protein lipoylation via endogenous pathway in Bacteroides stercorirosoris

Class: Protein modification. Proteins placed by automatic annotation (unreviewed entries).

Sub-pathway: protein N(6)-(lipoyl)lysine from octanoyl-[acyl-carrier-protein]
Step 1 of 2: lipoyl(octanoyl) transferase (EC 2.3.1.181). Genes: lipB (SAMN05444350_11881, A0A1M6HI20)
  octanoyl-[ACP] + L-lysyl-[protein] = N(6)-octanoyl-L-lysyl-[protein] + holo-[ACP] + H(+) [RHEA:17665]
Step 2 of 2: lipoyl synthase (EC 2.8.1.8). Genes: lipA (SAMN05444350_102173, A0A1M6B4L3)
  [[Fe-S] cluster scaffold protein carrying a second [4Fe-4S](2+) cluster] + N(6)-octanoyl-L-lysyl-[protein] + 2 oxidized [2Fe-2S]-[ferredoxin] + 2 S-adenosyl-L-methionine + 4 H(+) = [[Fe-S] cluster scaffold protein] + N(6)-[(R)-dihydrolipoyl]-L-lysyl-[protein] + 4 Fe(3+) + 2 hydrogen sulfide + 2 5'-deoxyadenosine + 2 L-methionine + 2 reduced [2Fe-2S]-[ferredoxin] [RHEA:16585]
